Peptidoglycan biosynthesis - Caulobacter inopinatus
KEGG pathway ciw00550
Organism: Caulobacter inopinatus (Prokaryotes > Bacteria > Alphaproteobacteria > Caulobacter)
The steps and any description are KEGG's general ones. This genome's genes are matched to them by orthology.
Only part of this genome's gene assignments is listed here.
Class: Metabolism > Glycan biosynthesis and metabolism

[Reactions]
  UDP-N-acetyl-alpha-D-glucosamine => UDP-N-acetyl-3-(1-carboxyvinyl)-D-glucosamine. Phosphoenolpyruvate + UDP-N-acetyl-alpha-D-glucosamine <=> UDP-N-acetyl-3-(1-carboxyvinyl)-D-glucosamine + Orthophosphate (R00660, EC 2.5.1.7). Catalysed by UDP-N-acetylglucosamine 1-carboxyvinyltransferase: murA (ABOZ73_01730).
  UDP-N-acetylmuramate => UDP-N-acetylmuramoyl-L-alanine. ATP + UDP-N-acetylmuramate + L-Alanine <=> ADP + Orthophosphate + UDP-N-acetylmuramoyl-L-alanine (R03193, EC 6.3.2.8). Catalysed by UDP-N-acetylmuramate--alanine ligase: murC (ABOZ73_17330).
  UDP-N-acetylmuramoyl-L-alanine => UDP-N-acetylmuramoyl-L-alanyl-D-glutamate. ATP + UDP-N-acetylmuramoyl-L-alanine + D-Glutamate <=> ADP + Orthophosphate + UDP-N-acetylmuramoyl-L-alanyl-D-glutamate (R02783, EC 6.3.2.9). Catalysed by UDP-N-acetylmuramoylalanine--D-glutamate ligase: murD (ABOZ73_17310).
